3,4-dihydroxybenzoate biosynthesis in Methylobacterium tarhaniae

Class: Aromatic compound metabolism. Proteins placed by automatic annotation (unreviewed entries).

Sub-pathway: 3,4-dihydroxybenzoate from 3-dehydroquinate
Step 2 of 2: 3-dehydroshikimate dehydratase (EC 4.2.1.118). Genes: VQ03_06255 (A0A0J6VX00)
  3-dehydroshikimate = 3,4-dihydroxybenzoate + H2O [RHEA:24848]
